Organism: Lactuca sativa
Source: MapMan bin assignment (PLAZA 5.0)

SCS-clade (1):
Lsat_1_v5_gn_8_126780

SRC1-clade (5):
Lsat_1_v5_gn_1_56441, Lsat_1_v5_gn_4_42441, Lsat_1_v5_gn_7_33641, Lsat_1_v5_gn_7_94500, Lsat_1_v5_gn_8_151781

SRC2-clade (6):
Lsat_1_v5_gn_8_151781, Lsat_1_v5_gn_4_42441, Lsat_1_v5_gn_1_56441, Lsat_1_v5_gn_7_94500, Lsat_1_v5_gn_7_33641, Lsat_1_v5_gn_5_114921

MapMan bin: Multi-process regulation > calcium-dependent signalling > SnRK2-interacting calcium sensor activities
Identifier: 27.7.3
Parent bin: Multi-process regulation > calcium-dependent signalling
Child terms with annotated genes: Multi-process regulation > calcium-dependent signalling > SnRK2-interacting calcium sensor activities > SCS-clade calcium sensor (1); Multi-process regulation > calcium-dependent signalling > SnRK2-interacting calcium sensor activities > SRC1-clade calcium sensor (5); Multi-process regulation > calcium-dependent signalling > SnRK2-interacting calcium sensor activities > SRC2-clade calcium sensor (6)
